Organism: Pseudarthrobacter enclensis. Proteins placed by automatic annotation (unreviewed entries).

Sub-pathway: L-cysteine from L-homocysteine and L-serine
Step 1 of 2: cystathionine beta-synthase (EC 4.2.1.22). Genes: AS031_01895 (A0A0V8IWH8)
  L-homocysteine + L-serine = L,L-cystathionine + H2O [RHEA:10112]

Pathway: L-cysteine biosynthesis (amino-acid biosynthesis) in Pseudarthrobacter enclensis.
